Organism: Actinosynnema pretiosum. Proteins placed by automatic annotation (unreviewed entries).

Sub-pathway: 5-phospho-alpha-D-ribose 1-diphosphate from D-ribose 5-phosphate (route I)
Step 1 of 1: ribose-phosphate diphosphokinase (EC 2.7.6.1). Genes: prs (CNX65_03255, A0A290ZG08)
  D-ribose 5-phosphate + ATP = 5-phospho-alpha-D-ribose 1-diphosphate + AMP + H(+) [RHEA:15609]

Pathway: 5-phospho-alpha-D-ribose 1-diphosphate biosynthesis (metabolic intermediate biosynthesis) in Actinosynnema pretiosum.
